# Protein biosynthesis > translation initiation > Pre-Initiation Complex (PIC) module > eIF3 mRNA-to-PIC binding complex > component eIF3j

Organism: Pisum sativum
Source: MapMan bin assignment (PLAZA 5.0)

Genes assigned to this bin (1):
- Psat1g121400

Identifier: 17.4.1.3.10
Parent bin: Protein biosynthesis > translation initiation > Pre-Initiation Complex (PIC) module > eIF3 mRNA-to-PIC binding complex
